Coenzyme metabolism > NAD/NADP biosynthesis > Preiss-Handler salvage pathway
Trifolium pratense, MapMan bin assignment (PLAZA 5.0)

Identifier: 7.9.2
Parent bin: Coenzyme metabolism > NAD/NADP biosynthesis
Child terms with annotated genes: Coenzyme metabolism > NAD/NADP biosynthesis > Preiss-Handler salvage pathway > nicotinamidase (NIC) (4); Coenzyme metabolism > NAD/NADP biosynthesis > Preiss-Handler salvage pathway > nicotinate phosphoribosyltransferase (NAPRT) (2)

Coenzyme metabolism > NAD/NADP biosynthesis > Preiss-Handler salvage pathway > nicotinamidase (NIC) (4):
TPR.G2863, TPR.G29240, TPR.G29797, TPR.G8445

Coenzyme metabolism > NAD/NADP biosynthesis > Preiss-Handler salvage pathway > nicotinate phosphoribosyltransferase (NAPRT) (2):
- TPR.G19077
- TPR.G26868
